Propanoate metabolism in Gardnerella greenwoodii 00703Dmash
Subsystem of 698960.3 (emmamglass/bacterialvaginosis_interactions), a genome-scale metabolic model of Gardnerella greenwoodii 00703Dmash. It holds 4 reactions and 4 genes.
The model file names no subsystems; reactions are grouped by the subsystem or pathway that their identifiers have in BiGG, VMH, KEGG or MetaCyc, so a group may be only a fragment of its pathway.
The model names genes by KEGG entries, such as gva:HMPREF0424_0663. These are probably homologs, not this organism's own genes.

reaction | equation | compartment | EC | gene rule | PMID
2-Hydroxybutyrate:NAD+ oxidoreductase | 2-Hydroxybutyrate + NAD <=> 2-Oxobutyrate + NADH + H+ | cytosol | 1.1.1.27 | gva:HMPREF0424_0663 | -
2-Oxobutanoate formate lyase | CoA + 2-Oxobutyrate <=> Formate + Propionyl-CoA | cytosol | 2.3.1.-, 2.3.1.54 | gva:HMPREF0424_0886 | -
PTAALT-RXN | Phosphate + Propionyl-CoA <=> Propionyl phosphate + CoA | cytosol | 2.3.1.-, 2.3.1.222, 2.3.1.8 | gva:HMPREF0424_0624 | -
ATP:propanoate phosphotransferase | Propionate + ATP <=> ADP + Propionyl phosphate | cytosol | 2.7.2.1, 2.7.2.15 | gva:HMPREF0424_0623 | -

Genes: gva:HMPREF0424_0624, gva:HMPREF0424_0663, gva:HMPREF0424_0623, gva:HMPREF0424_0886